Xylene degradation - Desulfosporosinus orientis
KEGG pathway dor00622
Organism: Desulfosporosinus orientis (Prokaryotes > Bacteria > Clostridia > Desulfosporosinus)
Genes are placed on KEGG's reference pathway by orthology. The organism may not use every step.
Class: Metabolism > Xenobiotics biodegradation and metabolism

Reactions
* 2-Hydroxy-2,4-pentadienoate => 4-Hydroxy-2-oxopentanoate. 2-Hydroxy-2,4-pentadienoate + H2O <=> 4-Hydroxy-2-oxopentanoate (R02601, EC 4.2.1.80). Catalysed by 2-keto-4-pentenoate hydratase: Desor_0611.
* 4-Hydroxy-2-oxopentanoate => Pyruvate + Acetaldehyde. Acetaldehyde + Pyruvate <=> 4-Hydroxy-2-oxopentanoate (R00750, EC 4.1.3.39). Catalysed by 4-hydroxy 2-oxovalerate aldolase: Desor_5186, Desor_0613.
* Acetaldehyde <=> Acetyl-CoA. Acetaldehyde + CoA + NAD+ <=> Acetyl-CoA + NADH + H+ (R00228, EC 1.2.1.10). Catalysed by acetaldehyde dehydrogenase: Desor_0612.
* 2-Hydroxy-5-methyl-cis,cis-muconate <=> 2-Oxo-5-methyl-cis-muconate (R05389, EC 5.3.2.6). Catalysed by 4-oxalocrotonate tautomerase: Desor_0512, Desor_3415.
